D-Glutamine and D-glutamate metabolism in Citrobacter sedlakii
Subsystem of 67826.48 (emmamglass/ProbioticsAndWomensHealth), a genome-scale metabolic model of Citrobacter sedlakii. It holds 4 reactions and 7 genes.
The model file names no subsystems; reactions are grouped by the subsystem or pathway that their identifiers have in BiGG, VMH, KEGG or MetaCyc, so a group may be only a fragment of its pathway.
The model names genes by KEGG entries, such as caf:AL524_15370. These are probably homologs, not this organism's own genes.

1. D-Glutamine amidohydrolase (rxn01153_c), EC 3.5.1.2, 3.5.1.35, 3.5.1.38
   D-Glutamine + H2O → NH3 + D-Glutamate  (cytosol)
   Genes: caf:AL524_15370 or caf:AL524_19020 or hht:F506_08165

2. UDP-N-acetylmuramoyl-L-alanine:D-glutamate ligase(ADP-forming) (rxn02008_c), EC 6.3.2.9
   UDP-N-acetylmuramoyl-L-alanine + D-Glutamate + ATP → UDP-N-acetylmuramoyl-L-alanyl-D-glutamate + ADP + Phosphate + H+  (cytosol)
   Genes: cir:C2U53_04440

3. Glutamate Racemase (rxn00193_c), EC 5.1.1.3
   L-Glutamate ⇌ D-Glutamate  (cytosol)
   Genes: cama:F384_21835

4. UDP-N-acetylmuramate:L-alanine ligase (ADP-forming) (rxn02286_c), EC 6.3.2.8
   ATP + L-Alanine + UDP-MurNAc → ADP + Phosphate + H+ + UDP-N-acetylmuramoyl-L-alanine  (cytosol)
   Genes: pbf:CFX0092_A0866 or caf:AL524_22005